Exchange and demand reactions in Desulfonauticus submarinus DSM 15269
Subsystem of EMBL GEMs Desulfonauticus submarinus DSM 15269, a genome-scale metabolic model of Desulfonauticus submarinus DSM 15269. It holds 90 reactions.

Boundary reactions, extracellular space, both ways: H2O; H+; L-Leucine; 3'-AMP; 3-Methylbutanoic acid; L-alanine-D-glutamate-meso-2,6-diaminoheptanedioate; 4-Aminobenzoate; L-Alanine; Chloride; Acetaldehyde; Acetate; Phosphate; Ammonium; D-Alanyl-D-alanine; L-Asparagine; L-Glutamine; L-Threonine; Maltose; N-Acetyl-D-glucosamine(anhydrous)N-Acetylmuramic acid; D Arabinose; Fe3+; L-Lysine; Potassium; L-Proline; Methanol; Butyrate (n-C4:0); Benzoate; Calcium; Chorismate; Citrate; Magnesium; Mn2+; Co2+; Zinc; Succinate; Formate; CO2; Cu2+; O2; L-Cystathionine; L-Glutamate; Decanoate (n-C10:0); D-Lactate; Phosphoethanolamine KDO(2)-lipid (A); Ethanolamine; Ethanol; H2; Fe2+; D-Fructose; Fumarate; D-Glucose 1-phosphate; Sn-Glycero-3-phosphoethanolamine; D-Galactose; D-Glucuronate; Glycerol 3-phosphate; Glycerol; 4-Amino-4-deoxy-L-arabinose modified core oligosaccharide lipid A (G. metallireducens, variant 1); Guanine; Hydrogen sulfide; 4-Hydroxyphenylacetate; Hypoxanthine; Indole 3 acetaldehyde; L-Isoleucine; Myo-Inositol; KDO(2)-lipid IV(A); D-Mannose 1-phosphate; D-Mannose; Undecaprenyl-diphospho-N-acetylmuramoyl-(N-acetylglucosamine)-L-ala-D-glu-meso-2,6-diaminopimeloyl-D-ala-D-ala; Nitrous oxide; Nitrogen; Nitrite; Nitrate; Undecaprenyl diphosphate galactose-rhamnose-mannose-abequose-acetyl; Octanoate (n-C8:0); Phenylacetic acid; (R)-Pantothenate; Propionate (n-C3:0); Putrescine; Pyruvate; Sulfate; L-Tryptophan; L-Valine; Spermidine; D-Ribose; Sulfur; Toluene; Uracil.
Boundary reactions, cytosol, leaves the system: 4-Hydroxy-benzyl alcohol; 5'-deoxyribose; Siroheme.